Organism: Labilibaculum antarcticum. Proteins placed by automatic annotation (unreviewed entries).

Sub-pathway: 7,8-dihydroneopterin triphosphate from GTP
Step 1 of 1: GTP cyclohydrolase I (EC 3.5.4.16). Genes: folE (ALGA_1068, A0A1Y1CGJ4)
  GTP + H2O = 7,8-dihydroneopterin 3'-triphosphate + formate + H(+) [RHEA:17473]

Pathway: 7,8-dihydroneopterin triphosphate biosynthesis (cofactor biosynthesis) in Labilibaculum antarcticum.
